Path2Models BMID000000141475: Phenylalanine metabolism
Organism: Rhizobium leguminosarum bv. viciae (strain 3841)
18 reactions and 33 genes.
The model assigns no subsystems; reactions are grouped by the KEGG pathway of their KEGG reaction, so a group may be only a fragment of its pathway. Arrows are two-way because the pipeline did not curate directions.

- 2-oxoglutarate + L-phenylalanine <-> keto-phenylpyruvate + L-glutamate in the intracellular. L-Phenylalanine:2-oxoglutarate aminotransferase (EC 2.6.1.1, 2.6.1.24, 2.6.1.42, 2.6.1.5, 2.6.1.57, 2.6.1.58, 2.6.1.60, 2.6.1.7, 2.6.1.9), encoded by RL_RS27700 [pRL100056] or RL_RS07695 [RL1482] or hisC [RL4338] or hisC [RL4629] or RL_RS17735 [RL3443] or RL_RS23045 [RL4471] or RL_RS29560 [pRL100431] or RL_RS34960 [pRL120409].
- CO(2) + (2-hydroxyphenyl)acetate <-> keto-phenylpyruvate + dioxygen in the intracellular. Phenylpyruvate:oxygen oxidoreductase (hydroxylating,decarboxylating) (EC 1.13.11.27), encoded by hppD [RL1863] or RL_RS14710 [RL2846] or RL_RS30130 [pRL110074].
- H2O + dioxygen + phenylethylamine <-> NH4(+) + hydrogen peroxide + phenylacetaldehyde in the intracellular. Phenethylamine:oxygen oxidoreductase (deaminating) (EC 1.4.3.21, 1.4.3.22, 1.4.3.4, 1.4.3.6), encoded by RL_RS15680 [RL3036] or RL_RS32470 [pRL110538] or RL_RS33860 [pRL120187].
- H2O + D-phenylalanine zwitterion + an oxidized electron acceptor <-> NH4(+) + keto-phenylpyruvate + AH2 in the intracellular. D-phenylalanine:acceptor oxidoreductase (deaminating) (EC 1.4.99.1), encoded by RL_RS02500 [RL0477] or RL_RS04110 [RL0784] or RL_RS15090 [RL2917] or RL_RS35000 [pRL120417].
- H(+) + H2O + 2-phenylacetamide <-> H(+) + NH4(+) + phenylacetate in the intracellular. 2-phenylacetamide amidohydrolase (EC 3.5.1.4), encoded by RL_RS26855 [pRL90204].
- H2O + NAD(+) + L-phenylalanine <-> H(+) + NADH(2-) + NH4(+) + keto-phenylpyruvate in the intracellular. L-phenylalanine:NAD+ oxidoreductase (deaminating) (EC 1.4.1.20, 1.4.1.9), encoded by RL_RS07695 [RL1482] or RL_RS17735 [RL3443] or hisC [RL4338] or RL_RS23045 [RL4471] or hisC [RL4629] or RL_RS27700 [pRL100056] or RL_RS29560 [pRL100431] or RL_RS34960 [pRL120409].
- H(+) + NADH(2-) + phenylacetaldehyde <-> 2-phenylethanol + NAD(+) in the intracellular. Phenylethylalcohol:NAD+ oxidoreductase (EC 1.1.1.1, 1.1.1.90), encoded by RL_RS35435 [pRL120506].
- H(+) + NADH(2-) + dioxygen + (2E)-3-phenylprop-2-enoate <-> (2E)-3-(cis-5,6-dihydroxycyclohexa-1,3-dien-1-yl)prop-2-enoate + NAD(+) in the intracellular. trans-cinnamate,NADH:oxygen oxidoreductase (2,3-hydroxylating) (EC 1.14.12.19), encoded by RL_RS07780 [RL1498] or RL_RS32885 [pRL110620] or RL_RS32890 [pRL110621].
- H(+) + NADH(2-) + 3-phenylpropionate + dioxygen <-> 3-(cis-5,6-dihydroxycyclohexa-1,3-dienyl)propanoate + NAD(+) in the intracellular. 3-phenylpropanoate,NADH:oxygen oxidoreductase (2,3-hydroxylating) (EC 1.14.12.19), encoded by RL_RS07780 [RL1498] or RL_RS32885 [pRL110620] or RL_RS32890 [pRL110621].
- H(+) + NADH(2-) + 3-oxoadipyl-CoA(5-) <-> 3-hydroxyadipyl-CoA + NAD(+) in the intracellular. (S)-3-hydroxyacyl-CoA:NAD+ oxidoreductase (EC 1.1.1.157, 1.1.1.35), encoded by RL_RS22285 [RL4321] or RL_RS03115 [RL0594].
- H2O + 2,3-didehydroadipoyl-CoA <-> 3-hydroxyadipyl-CoA in the intracellular. (3S)-3-hydroxyacyl-CoA hydro-lyase (EC 4.2.1.17), encoded by RL_RS01945 [RL0373] or RL_RS03175 [RL0606] or RL_RS03115 [RL0594].
- H2O + dioxygen + L-phenylalanine <-> NH4(+) + keto-phenylpyruvate + hydrogen peroxide in the intracellular. L-Phenylalanine:oxygen oxidoreductase (deaminating) (EC 1.4.3.2), encoded by RL_RS07695 [RL1482] or RL_RS17735 [RL3443] or hisC [RL4338] or RL_RS23045 [RL4471] or hisC [RL4629] or RL_RS27700 [pRL100056] or RL_RS29560 [pRL100431] or RL_RS34960 [pRL120409].
- 2-oxoglutarate + D-phenylalanine zwitterion <-> keto-phenylpyruvate + D-glutamate in the intracellular. D-Phenylalanine:2-oxoglutarate aminotransferase (EC 2.6.1.21), encoded by RL_RS11810 [RL2283].
- pyruvate + L-phenylalanine <-> keto-phenylpyruvate + L-alanine zwitterion in the intracellular. L-phenylalanine:pyruvate aminotransferase (EC 2.6.1.58), encoded by RL_RS07695 [RL1482] or RL_RS17735 [RL3443] or hisC [RL4338] or RL_RS23045 [RL4471] or hisC [RL4629] or RL_RS27700 [pRL100056] or RL_RS29560 [pRL100431] or RL_RS34960 [pRL120409].
- 5,6,7,8-tetrahydrobiopterin + dioxygen + L-phenylalanine <-> H2O + D-erythro-7,8-dihydrobiopterin + L-tyrosine zwitterion in the intracellular. L-Phenylalanine,tetrahydrobiopterin:oxygen oxidoreductase (4-hydroxylating) (EC 1.14.16.1), encoded by RL_RS09685 [RL1860].
- dioxygen + L-phenylalanine <-> CO(2) + 2-phenylacetamide in the intracellular. L-Phenylalanine:oxygen 2-oxidoreductase (decarboxylating) (EC 1.11.1.21, 1.11.1.7), encoded by katG [pRL120362].
- benzoate + glycine <-> N-benzoylglycine + H2O in the intracellular. N-Benzoylglycine amidohydrolase (EC 3.5.1.32), encoded by RL_RS20070 [RL3888] or RL_RS22510 [RL4364] or RL_RS28520 [pRL100225].
- CoA + 3-oxoadipyl-CoA(5-) <-> acetyl-CoA(4-) + succinyl-CoA(5-) in the intracellular. Succinyl-CoA:acetyl-CoA C-acyltransferase (EC 2.3.1.-, 2.3.1.16, 2.3.1.174), encoded by pcaF [pRL110289].

Genes: RL_RS15680, RL_RS32470, RL_RS33860, hppD, RL_RS14710, RL_RS30130, RL_RS27700, RL_RS07695, hisC, RL_RS17735, RL_RS23045, RL_RS29560, RL_RS34960, RL_RS11810, RL_RS02500, RL_RS04110, RL_RS15090, RL_RS35000, RL_RS35435, RL_RS26855, RL_RS07780, RL_RS32885, RL_RS32890, RL_RS20070, RL_RS22510, RL_RS28520, RL_RS09685, katG, RL_RS01945, RL_RS03175, RL_RS03115, RL_RS22285, pcaF